L-methionine biosynthesis via de novo pathway in Polaromonas naphthalenivorans CJ2

Class: Amino-acid biosynthesis. Proteins placed by automatic annotation (unreviewed entries).

Sub-pathway: L-homoserine from L-aspartate
Step 1 of 3: aspartate kinase (EC 2.7.2.4). Genes: Pnap_2889 (A1VRB0)
  L-aspartate + ATP = 4-phospho-L-aspartate + ADP [RHEA:23776]
Step 2 of 3: aspartate-semialdehyde dehydrogenase (EC 1.2.1.11). Genes: asd (Pnap_3042, A1VRR3)
  L-aspartate 4-semialdehyde + phosphate + NADP(+) = 4-phospho-L-aspartate + NADPH + H(+) [RHEA:24284]

Sub-pathway: O-succinyl-L-homoserine from L-homoserine
Step 1 of 1: homoserine O-succinyltransferase (EC 2.3.1.46). Genes: metXS (Pnap_4102, A1VUR4)
  L-homoserine + succinyl-CoA = O-succinyl-L-homoserine + CoA [RHEA:22008]

Sub-pathway: L-homocysteine from O-succinyl-L-homoserine
Step 1 of 1. Genes: metZ (Pnap_1093, A1VL82)
  O-succinyl-L-homoserine + hydrogen sulfide = L-homocysteine + succinate [RHEA:27826]

Sub-pathway: L-methionine from L-homocysteine (MetH route)
Step 1 of 1: methionine synthase (EC 2.1.1.13). Genes: Pnap_0117 (A1VIG4)
  (6S)-5-methyl-5,6,7,8-tetrahydrofolate + L-homocysteine = (6S)-5,6,7,8-tetrahydrofolate + L-methionine [RHEA:11172]

Not placed at a step:
Other members. Genes: Pnap_2231 (A1VPG1)
